A KEGG organism pathway
Organism: Salmo salar (Atlantic salmon) (Eukaryotes > Animals > Fishes > other Teleostei) (part 1 of 2)
Projected from a reference pathway through KEGG orthologs, so not all of it need apply to this organism.

Interactions and regulation (reference wiring, genes placed by orthology):
- Key: -> activation, -| inhibition, => induced expression, =| repressed expression, --- binding, -+- dissociation, ..> indirect effect, -/- lost interaction, ... state change.
- rab5ab group (rab5ab, rab5a, RAB5C, rab5c, 106588886 [RAB5A], 106570504 [RAB5A], 106586350 [RAB5B], 106582368 [RAB5B], 106583273 [RAB5B], 106607292 [RAB5C]) --- pik3c3/106577844 [PIK3C3]
- RAB7A group (RAB7A, zgc:100918, 106565818 [RAB7A], 106565552 [RAB7A], 106598325 [RAB7A], 106583206 [RAB7A]) --- ripl1/106612860 [RILP]
- ripl1/106612860 [RILP] --- the complex of dync1h1 group (dync1h1, dc1i1, dync1i2a, dync1i1b, dc1i2, dync1i1a, dync1li1, dync1li2, dync2li1, dynll2a, dyl1, dyl2, dynlrb2, dynlrb1, dynlt1b, dynlt3, dylt3, dynlt1a, 106600066 [DYNC1I], 106569495 [DYNC1I], 106586326 [DYNC1LI], 106600535 [DYNC1LI], 106606101 [DYNC1LI], 106561980 [DYNC1LI], 106573385 [DYNLRB], 106575675 [DYNLT1_3]) + DCTN2 group (DCTN2, dctn2, DCTN3, dctn5, dctn6, actr1b, acty, ARP10, 106608960 [DCTN1], 106611399 [DCTN1], 106577911 [DCTN1], 106604160 [DCTN4], 106612272 [DCTN4], 106579867 [ACTR1], 106585571 [ACTR1])
- the complex of dync1h1 group + DCTN2 group --- the complex of TBA group (TBA, tuba5, tba1a, tba, tuba8l2, tba1c, 106567090 [TUBA], 106567091 [TUBA], 106575535 [TUBA], 106575536 [TUBA], 106573846 [TUBA], 106572602 [TUBA], 106572604 [TUBA], 106572601 [TUBA], 106568505 [TUBA], 106568511 [TUBA], 106575858 [TUBA], 106561410 [TUBA], 106562989 [TUBA], 106562991 [TUBA], 106565438 [TUBA], 106565439 [TUBA], 106586921 [TUBA], 106582505 [TUBA], 106582507 [TUBA], 106582524 [TUBA], 106582525 [TUBA], 106598125 [TUBA], 106583278 [TUBA]) + tubb4ba group (tubb4ba, TBB2C, TBB1, TUBB, tbb2a, tbb5, tbb3, tubb6, 106599713 [TUBB], 106613051 [TUBB], 106601613 [TUBB], 106601614 [TUBB], 106601653 [TUBB], 106605407 [TUBB], 106575097 [TUBB], 106574319 [TUBB], 106566109 [TUBB], 106562270 [TUBB], 106597765 [TUBB], 106586934 [TUBB], 106593669 [TUBB])
- RAB7A group --- 106574038 [FYCO1]/106597278 [FYCO1]/106613556 [FYCO1]
- 106574038 [FYCO1]/106597278 [FYCO1]/106613556 [FYCO1] --- kif5c group (kif5c, klc4, klc1, klc3, 106600599 [KIF5], 106566704 [KIF5], 106574758 [KIF5], 106571955 [KIF5], 106569631 [KIF5], 106566150 [KIF5], 106582408 [KIF5], 106578560 [KIF5], 106582664 [KIF5], 106590040 [KIF5], 106608996 [KLC], 106610960 [KLC], 106612590 [KLC], 106576879 [KLC], 106564808 [KLC], 106578016 [KLC])
- kif5c group --- the complex of TBA group + tubb4ba group
- arl8b group (arl8b, arl8a, 106565990 [ARL8], 106566464 [ARL8], 106565109 [ARL8], 106565753 [ARL8], 106583497 [ARL8]) --- plekhm2/106572009 [PLEKHM2]
- plekhm2/106572009 [PLEKHM2] -> kif5c group
- the complex of exoc7 + exoc2 + exoc5/106593771 [EXOC5] --- 106609608 [EXOC4]
- plekhm2/106572009 [PLEKHM2] -| rab9a group (rab9a, rab9b, 106581920 [RAB9A], 106575287 [RAB9A], 106574405 [RAB9A], 106604244 [RAB9B])
- rab9a group -> mprd/106576801 [M6PR] (indirect effect)
- rab9a group --- 106586531 [GCC2]/106582210 [GCC2]/106582185 [GCC2]
- 106586531 [GCC2]/106582210 [GCC2]/106582185 [GCC2] --- stx10/106590640 [STX10]
- pfn2a group (pfn2a, pfn3, PROF2, pfn2, 106568266 [PFN]) -> actb/106595815 [ACTB_G1]/106564005 [ACTB_G1] (indirect effect)
- flna -> actb/106595815 [ACTB_G1]/106564005 [ACTB_G1] (indirect effect)
- the complex of anx2a group (anx2a, anxa14, 106609935 [ANXA2], 106561857 [ANXA2], 106605466 [ANXA2], 106580392 [ANXA2]) + S10A1 group (S10A1, S100-A1, 106575162 [S100A10], 106606009 [S100A10], 106606015 [S100A10]) --- ahnak group (ahnak, 106606541 [AHNAK], 106604153 [AHNAK], 106610951 [AHNAK], 106587593 [AHNAK], 106586451 [AHNAK], 106587602 [AHNAK], 106564740 [AHNAK], 106576941 [AHNAK])
- ahnak group --- actb/106595815 [ACTB_G1]/106564005 [ACTB_G1]
- rala/ralaa -> the complex of exoc2 + 106609608 [EXOC4] + exoc5/106593771 [EXOC5]
- arhgef26/106581464 [ARHGEF26] -> RHOG group (RHOG, rhogd, rhog, 106604257 [RHOG], 106602827 [RHOG], 106567855 [RHOG])
- RHOG group -> ELMO1 group (ELMO1, elmo1, 106565399 [ELMO2], 106583331 [ELMO2])
- CDC42 group (CDC42, cdc42, 106605852 [CDC42], 106588426 [CDC42]) -> 106579390 [NOD1]/106605511 [NOD1]/106585935 [NOD1]; pak3 group (pak3, 106612881 [PAK1], 106603108 [PAK3], 106563430 [PAK3]) (indirect effect)
- pak3 group -> myo6a group (myo6a, 106565365 [MYO6], 106610693 [MYO6], 106571274 [MYO6]); RAF1b/RAF1a/raf1b (phosphorylation)
- myo6a group -> pik3cd group (pik3cd, pik3ca, pik3c2g, 106598808 [PIK3CA_B_D], 106568747 [PIK3CA_B_D], 106581359 [PIK3CA_B_D], 106613172 [PIK3CA_B_D], 106576084 [PIK3CG], si:rp71-17i16.5, 106609208 [PIK3CG], 106565096 [PIK3C2], 106583503 [PIK3C2], 106584631 [PIK3C2], 106561080 [PIK3C2]) (indirect effect)
- pik3cd group is linked to cyth1b group (cyth1b, cyh2, cyth3, 106577286 [CYTH], 106609966 [CYTH], 106601465 [CYTH], 106605750 [CYTH], 106606423 [CYTH], 106606718 [CYTH], 106606720 [CYTH], 106606929 [CYTH], 106593908 [CYTH], 106589836 [CYTH]) via Phosphatidylinositol-3,4,5-trisphosphate
- pik3cd group is linked to snx33 group (snx33, snx9b, snx18, 106605244 [SNX9_18_33], 106561784 [SNX9_18_33], 106611308 [SNX9_18_33], 106570918 [SNX9_18_33], 106568395 [SNX9_18_33], 106590978 [SNX9_18_33]) via 1-Phosphatidyl-1D-myo-inositol 3,4-bisphosphate
- snx33 group -> wasla group (wasla, 106561747 [WASL], 106583152 [WASL], 106576110 [WASL], 106609199 [WASL]); dnm2 group (dnm2, 106593274 [DNM2], 106601595 [DNM2], 106564235 [DNM2]) (indirect effect)
- cyth1b group -> arf6/ARF6/arf6a
- arf6/ARF6/arf6a -> ARF1 group (ARF1, arf1, arf1l, arf2b, 106599871 [ARF1_2])
- ARF1 group -> the complex of wasf3a group (wasf3a, wasf3b, 106602952 [WASF3], zgc:109889, 106563594 [WASF3], 106563679 [WASF3], 106591173 [WASF3], 106590445 [WASF3]) + 106598065 [ABI1] group (106598065 [ABI1], 106579709 [ABI1], 106590302 [ABI1], 106568697 [ABI1]) + BRK1 + nckap1l/106586470 [NCKAP1]/106582262 [NCKAP1] + cyfp2 group (cyfp2, 106590724 [CYFIP], 106592010 [CYFIP], 106613418 [CYFIP])
- the complex of wasf3a group + 106598065 [ABI1] group + BRK1 + nckap1l/106586470 [NCKAP1]/106582262 [NCKAP1] + cyfp2 group -> actr2a group (actr2a, ARP2A, ARP3, actr3b, ARPC5, arpc5b, ARP5L, arpc5l, arpc5, ARPC4, arpc4, ARPC3, arpc3, arpc1a, arc1b, ARPC2, arpc2, 106613810 [ACTR2], 106608890 [ACTR2], 106577324 [ACTR2], 106577860 [ACTR2], 106575261 [ACTR3], 106581699 [ACTR3], 106586112 [ACTR3], zgc:86896, 106606227 [ARPC1A_B], 106563983 [ARPC1A_B], 106563991 [ARPC1A_B])
- actr2a group -> actb/106595815 [ACTB_G1]/106564005 [ACTB_G1]
- RAF1b/RAF1a/raf1b -> map2k1 group (map2k1, map2k2a, map2k2b, mp2k2, 106600441 [MAP2K2]) (phosphorylation)
- map2k1 group -> mapk1 group (mapk1, mk03, 106600714 [ERK], 106592057 [ERK]) (phosphorylation)
- mapk1 group -> fosaa group (fosaa, jun, JUN, 106591288 [FOS], 106608293 [FOS], 106608294 [FOS], 106571028 [FOS], 106571032 [FOS], 106569413 [JUN], 106568560 [JUN], 106572830 [JUN])
- fosaa group => tnf-alpha-1 group (tnf-alpha-1, tnf-alpha-2, 100136509 [TNF], 106589058 [TNF]); IL-1b3/106570815 [IL1B]/100136449 [IL1B]; il6/106588787 [IL6]; il8 group (il8, mip2a, 106601371 [IL8], 106601388 [IL8], 106607048 [IL8], 106580715 [IL8], 106595660 [IL8])
- 106579390 [NOD1]/106605511 [NOD1]/106585935 [NOD1] -> 106598827 [RIPK2] group (106598827 [RIPK2], 106562048 [RIPK2], 106568754 [RIPK2], 106587145 [RIPK2])
- 106598827 [RIPK2] group -> the complex of 106604768 [NFKB1]/106611703 [NFKB1] + 106608684 [RELA]/106577543 [RELA] (indirect effect)
- the complex of 106604768 [NFKB1]/106611703 [NFKB1] + 106608684 [RELA]/106577543 [RELA] => tnf-alpha-1 group; IL-1b3/106570815 [IL1B]/100136449 [IL1B]; il6/106588787 [IL6]; il8 group
- RHOA group (RHOA, rhoab, RHOC, 106566835 [RHOA], 106572962 [RHOA]) -> rock2a group (rock2a, 106611132 [ROCK2], 106607561 [ROCK2], 106571171 [ROCK2])
- RHOA group -> 106579390 [NOD1]/106605511 [NOD1]/106585935 [NOD1] (indirect effect)
- rock2a group -> 106594967 [FHOD1] group (106594967 [FHOD1], 106588129 [FHOD1], 106578003 [FHOD1], 106562854 [FHOD1]); mlrv group (mlrv, myl7, myl9b, MLRN, mlrb, mlc-2, 106583376 [MYL2], 106585309 [MYL2], 106563297 [MYL5], 106580582 [MYL7], 106568026 [MYL10], 106580483 [MYLPF]) (phosphorylation)
- RAC1 group (RAC1, rac1, 106609976 [RAC1], 106601744 [RAC1], 106606203 [RAC1]) -> 106579390 [NOD1]/106605511 [NOD1]/106585935 [NOD1]; pak3 group (indirect effect)
- RAC1 group -> the complex of wasf3a group + 106598065 [ABI1] group + BRK1 + nckap1l/106586470 [NCKAP1]/106582262 [NCKAP1] + cyfp2 group
- hsp90ab1 group (hsp90ab1, hs90a, hsp90b1, 106608136 [HSP90A], 106608137 [HSP90A], 106571588 [HSP90A], 106561706 [HSP90B]) -> 106598827 [RIPK2] group
- 106565588 [CSE1]/106583177 [CSE1] -> kpna4 group (kpna4, 106574684 [KPNA3_4], 106575504 [KPNA3_4], 106575551 [KPNA3_4], 106580964 [KPNA3_4], 106582012 [KPNA3_4], 106586718 [KPNA3_4])
- kpna4 group -> the complex of 106604768 [NFKB1]/106611703 [NFKB1] + 106608684 [RELA]/106577543 [RELA]
- 106587417 [PKN1] group (106587417 [PKN1], 106607024 [PKN1], 106601340 [PKN1], 106564724 [PKN1]) -| the complex of 106604768 [NFKB1]/106611703 [NFKB1] + 106608684 [RELA]/106577543 [RELA] (indirect effect)
- tlr2/106580799 [TLR2]/106605325 [TLR2] -> the complex of myd88 + tirap
- the complex of myd88 + tirap -> irak1/irak4
- irak1/irak4 -> 106562692 [TRAF6]/106592035 [TRAF6]
- 106562692 [TRAF6]/106592035 [TRAF6] -> the complex of map3k7 group (map3k7, 106572417 [MAP3K7], 106610755 [MAP3K7], 106571331 [MAP3K7]) + tab1 group (tab1, tab3, 106590780 [MAP3K7IP1], 106607744 [MAP3K7IP2], 106571309 [MAP3K7IP2], 106613526 [MAP3K7IP3])
- the complex of map3k7 group + tab1 group -> the complex of ikbkb + 106579286 [IKBKA]/106579422 [IKBKA]/106589264 [IKBKA] + ikbkg/106572992 [IKBKG]/106592447 [IKBKG]; mkk6a group (mkk6a, map2k6, mkk6c, 106601934 [MAP2K6], 106606355 [MAP2K6], 106606359 [MAP2K6]); map2k4b group (map2k4b, map2k4, 106601504 [MAP2K4], 106578855 [MAP2K4], 106587435 [MAP2K7], 106564723 [MAP2K7]) (phosphorylation)
- the complex of ikbkb + 106579286 [IKBKA]/106579422 [IKBKA]/106589264 [IKBKA] + ikbkg/106572992 [IKBKG]/106592447 [IKBKG] -> IKBA/nfkbiab; RS3 (phosphorylation)
- IKBA/nfkbiab -+- the complex of 106604768 [NFKB1]/106611703 [NFKB1] + 106608684 [RELA]/106577543 [RELA]
- RS3 -> the complex of 106604768 [NFKB1]/106611703 [NFKB1] + 106608684 [RELA]/106577543 [RELA]
- map2k4b group -> mapk8 group (mapk8, mapk10, mapk9, 106560362 [JNK], 106604910 [JNK], 106576863 [JNK], 106579004 [JNK], 106589346 [JNK]) (phosphorylation)
- mapk8 group -> fosaa group (phosphorylation)
- mkk6a group -> mapk1 group; MK12 group (MK12, mapk14a, mapk12a, p38b, mapk13, p38a, 106609456 [P38], 106561402 [P38], 106566975 [P38], 106572737 [P38], 106572761 [P38], 106566105 [P38], 106566106 [P38], 106576244 [P38]) (phosphorylation)
- MK12 group -> fosaa group
- the complex of myd88 + tirap -> irak1/irak4
- the complex of skp1 + 106562410 [FBXO22]/106587622 [FBXO22] -> IKBA/nfkbiab (ubiquitination)
- tlr5/tl/lrr/106572741 [TLR5] -> myd88
- myd88 -> irak1/irak4
- rash/106573361 [HRAS] -> RAF1b/RAF1a/raf1b
- ctnnb1 -> tcf7 group (tcf7, tcf7l1a, tcf7l1b, tcf7l2, lef1, 106603814 [TCF7], 106567996 [TCF7L1], 106580381 [TCF7L1], 106589326 [TCF7L2], 106602294 [LEF1])
- tcf7 group => mycb group (mycb, mych, myc, 106578682 [MYC], c-myc)
- tnf-alpha-1 group -> tnr1a/106575188 [TNFRSF1A]/106567387 [TNFRSF1A]
- tnr1a/106575188 [TNFRSF1A]/106567387 [TNFRSF1A] -> the complex of 106562229 [TRADD]/106587422 [TRADD] + traf2b group (traf2b, traf2a, 106567744 [TRAF2], 106563303 [TRAF2], 106563020 [TRAF2]) + ripk1/106599735 [RIPK1] + birc2/106604062 [BIRC2_3]
- the complex of 106562229 [TRADD]/106587422 [TRADD] + traf2b group + ripk1/106599735 [RIPK1] + birc2/106604062 [BIRC2_3] -> the complex of map3k7 group + tab1 group; FADD
- the complex of 106562229 [TRADD]/106587422 [TRADD] + traf2b group + ripk1/106599735 [RIPK1] + birc2/106604062 [BIRC2_3] -> ripk3/106573411 [RIPK3] (phosphorylation)
- FADD -> casp10/106569473 [CASP8]/106582462 [CASP8]
- casp10/106569473 [CASP8]/106582462 [CASP8] -> casp3a/casp3b/casp3; casp7/106568012 [CASP7]
- ripk3/106573411 [RIPK3] -> mlkl/106561002 [MLKL]/106584536 [MLKL] (phosphorylation)
- G3P group (G3P, gapdh, 106575942 [GAPDH], 106570164 [GAPDH], 106588432 [GAPDH], 106600163 [GAPDH]) -> the complex of 106562229 [TRADD]/106587422 [TRADD] + traf2b group + ripk1/106599735 [RIPK1] + birc2/106604062 [BIRC2_3]
- rhob/rhoh/106607565 [RHOB] -> akt3b group (akt3b, akt2, akt3a, 106582637 [AKT], 106585772 [AKT], 106602915 [AKT], 106607890 [AKT], 106610858 [AKT], 106613111 [AKT], 106571474 [AKT]) (indirect effect)
- akt3b group -| casp3a/casp3b/casp3 (indirect effect)
- 106562692 [TRAF6]/106592035 [TRAF6] -| 106599248 [BCL2] group (106599248 [BCL2], 106569189 [BCL2], 106579593 [BCL2], 106590353 [BCL2]) (indirect effect)
- 106562692 [TRAF6]/106592035 [TRAF6] -> baxb group (baxb, BAX, 106601126 [BAX], 106607327 [BAX], 106607328 [BAX], 106583949 [BAX]) (indirect effect)
- baxb group -> CYC/106575069 [CYC]/106588840 [CYC] (indirect effect)
- 106578371 [TNFSF10]/106590519 [TNFSF10] -> 106567553 [TNFRSF10A_B] group (106567553 [TNFRSF10A_B], 106563139 [TNFRSF10A_B], 106580524 [TNFRSF10A_B], 106584955 [TNFRSF10A_B])
- 106567553 [TNFRSF10A_B] group -> FADD
- akt3b group -| the complex of ASC group (ASC, 106573513 [PYCARD], 106573461 [PYCARD], 106568745 [PYCARD], 106573458 [PYCARD]) + caspa (indirect effect)
- the complex of ASC group + caspa -> caspa (indirect effect)
- caspa -> il18; IL-1b3/106570815 [IL1B]/100136449 [IL1B]
- RAC1 group -> caspa (indirect effect)
- caspa -> caspa (indirect effect)

Genes:
- podxl (106609348): podocalyxin like [K06817]
- podxl (106576226): podocalyxin-like [K06817]
- ptprc (100380694): protein tyrosine phosphatase, receptor type C [K06478; EC 3.1.3.48]
- rab5ab (106582071): ras-related protein Rab-5A-like [K07887]
- rab5a (100195116): RAB5A, member RAS oncogene family [K07887]
- 106588886: ras-related protein Rab-5A [K07887]
- 106570504: ras-related protein Rab-5A-like [K07887]
- 106586350: ras-related protein Rab-5B-like [K07888]
- 106582368: ras-related protein Rab-5B-like [K07888]
- 106583273: ras-related protein Rab-5B-like [K07888]
- RAB5C (106601022): ras-related protein Rab-5C-like [K07889]
- 106607292: ras-related protein Rab-5C-like [K07889]
- rab5c (106579142): RAB5C, member RAS oncogene family [K07889]
- pik3c3 (106608867): phosphatidylinositol 3-kinase catalytic subunit type 3 [K00914; EC 2.7.1.137]
- 106577844: phosphatidylinositol 3-kinase catalytic subunit type 3-like [K00914; EC 2.7.1.137]
- RAB7A (106567937): ras-related protein Rab-7a-like [K07897; EC 3.6.5.2]
- zgc:100918 (106563067): ras-related protein Rab-7a-like [K07897; EC 3.6.5.2]
- 106565818: ras-related protein Rab-7a [K07897; EC 3.6.5.2]
- RAB7A (106579849): ras-related protein Rab-7a-like [K07897; EC 3.6.5.2]
- 106565552: ras-related protein Rab-7a [K07897; EC 3.6.5.2]
- 106598325: ras-related protein Rab-7a-like [K07897; EC 3.6.5.2]
- RAB7A (106582926): ras-related protein Rab-7a-like [K07897; EC 3.6.5.2]
- 106583206: ras-related protein Rab-7a-like [K07897; EC 3.6.5.2]
- 106579266: pleckstrin homology domain-containing family M member 1-like [K23282]
- 106578308: putative pleckstrin homology domain-containing family M member 1P [K23282]
- vps11 (106567638): VPS11, CORVET/HOPS core subunit [K20179]
- 106574734: vacuolar protein sorting-associated protein 16 homolog [K20180]
- 106592068: vacuolar protein sorting-associated protein 16 homolog [K20180]
- vps18 (106608270): vacuolar protein sorting-associated protein 18 homolog [K20181]
- 106571062: vacuolar protein sorting-associated protein 18 homolog [K20181]
- vps33a (106585293): vacuolar protein sorting-associated protein 33A-like [K20182]
- vps33a (100306824): VPS33A, CORVET/HOPS core subunit [K20182]
- 106573201: vam6/Vps39-like protein [K20183]
- 106569409: vam6/Vps39-like protein [K20183]
- vps39 (106611471): VPS39, HOPS complex subunit [K20183]
- vps41 (100195256): vacuolar protein sorting 41 homolog (S. cerevisiae) [K20184]
- vps41 (106590157): VPS41, HOPS complex subunit [K20184]
- 106612860: RILP-like protein 1 [K13883]
- ripl1 (100194992): RILP-like protein 1 [K13883]
- dync1h1 (106611189): dynein cytoplasmic 1 heavy chain 1 [K10413]
- 106600066: cytoplasmic dynein 1 intermediate chain 2-like [K10415]
- 106569495: cytoplasmic dynein 1 intermediate chain 2-like [K10415]
- dc1i1 (100380667): cytoplasmic dynein 1 intermediate chain 1 [K10415]
- dync1i2a (106586225): cytoplasmic dynein 1 intermediate chain 2-like [K10415]
- dync1i1b (106592451): cytoplasmic dynein 1 intermediate chain 1-like [K10415]
- dc1i2 (100196735): Cytoplasmic dynein 1 intermediate chain 2 [K10415]
- dync1i1a (106588927): cytoplasmic dynein 1 intermediate chain 1-like [K10415]
- 106586326: cytoplasmic dynein 1 light intermediate chain 1-like [K10416]
- 106600535: cytoplasmic dynein 1 light intermediate chain 1-like [K10416]
- 106606101: cytoplasmic dynein 1 light intermediate chain 1-like [K10416]
- 106561980: cytoplasmic dynein 1 light intermediate chain 2-like [K10416]
- dync1li1 (106588808): cytoplasmic dynein 1 light intermediate chain 1-like [K10416]
- dync1li2 (106587279): cytoplasmic dynein 1 light intermediate chain 2-like [K10416]
- dync2li1 (106610906): dynein cytoplasmic 2 light intermediate chain 1 [K10417]
- dynll2a (106581181): dynein light chain 2, cytoplasmic [K10418]
- dyl1 (106580428): dynein light chain 1, cytoplasmic [K10418]
- dyl1 (100196567): Dynein light chain 1, cytoplasmic [K10418]
- dyl2 (100196576): Dynein light chain 2, cytoplasmic [K10418]
- 106573385: dynein light chain roadblock-type 2 [K10419]
- dynlrb2 (106561331): dynein light chain roadblock-type 2 [K10419]
- dynlrb1 (106565026): dynein light chain roadblock-type 1 [K10419]
- dynlt1b (106608015): dynein light chain Tctex-type 1 [K10420]
- 106575675: dynein light chain Tctex-type 3-like [K10420]
- dynlt3 (106586680): dynein light chain Tctex-type 3 [K10420]
- dylt3 (100196881): Dynein light chain Tctex-type 3 [K10420]
- dynlt1a (100196474): Dynein light chain Tctex-type 1 [K10420]
- 106608960: dynactin subunit 1-like [K04648]
- 106611399: dynactin subunit 1-like [K04648]
- 106577911: dynactin subunit 1-like [K04648]
- DCTN2 (106566142): dynactin subunit 2-like [K10424]
- dctn2 (106566145): dynactin subunit 2-like [K10424]
- DCTN2 (106582665): dynactin subunit 2 [K10424]
- DCTN3 (106581185): dynactin subunit 3-like [K10425]
- DCTN3 (106605350): dynactin subunit 3-like [K10425]
- 106604160: dynactin subunit 4 [K10426]
- 106612272: dynactin subunit 4-like [K10426]
- dctn5 (100286512): dynactin subunit 5 [K10427]
- dctn6 (106608510): dynactin subunit 6-like [K10428]
- dctn6 (100196300): Dynactin subunit 6 [K10428]
- 106579867: beta-centractin-like [K16575]
- actr1b (106563059): beta-centractin-like [K16575]
- acty (100306866): Beta-centractin [K16575]
- 106585571: beta-centractin-like [K16575]
- ARP10 (106608088): actin-related protein 10-like [K16576]
- ARP10 (106571574): actin-related protein 10-like [K16576]
- 106567090: tubulin alpha chain [K07374]
- 106567091: tubulin alpha-1B chain-like [K07374]
- 106575535: tubulin alpha-4A chain-like [K07374]
- 106575536: tubulin alpha-1A chain-like [K07374]
- TBA (106575781): tubulin alpha chain-like [K07374]
- TBA (106572477): tubulin alpha-8 chain-like [K07374]
- tuba5 (106567204): tubulin alpha-8 chain-like [K07374]
- 106573846: tubulin alpha-1A chain-like [K07374]
- 106572602: tubulin alpha chain-like [K07374]
- 106572604: tubulin alpha-1C chain [K07374]
- 106572601: tubulin alpha chain [K07374]
- 106568505: tubulin alpha-8 chain-like [K07374]
- 106568511: tubulin alpha-8 chain-like [K07374]
- 106575858: tubulin alpha-1A chain-like [K07374]
- 106561410: tubulin alpha-8 chain-like [K07374]
- 106562989: tubulin alpha chain, testis-specific-like [K07374]
- 106562991: tubulin alpha chain, testis-specific [K07374]
- 106565438: tubulin alpha chain [K07374]
- 106565439: tubulin alpha chain-like [K07374]
- 106586921: tubulin alpha chain-like [K07374]
- tba1a (100196438): Tubulin alpha-1A chain [K07374]
- 106582505: tubulin alpha chain-like [K07374]
- 106582507: tubulin alpha chain-like [K07374]
- 106582524: tubulin alpha chain-like [K07374]
- 106582525: tubulin alpha chain-like [K07374]
- tba (100380276): tubulin, alpha 8 like 3-1 [K07374]
- tuba8l2 (100194601): tubulin, alpha 8 like 2 [K07374]
- 106598125: tubulin alpha chain-like [K07374]
- 106583278: tubulin alpha chain-like [K07374]
- tba1c (100380681): tubulin alpha-1C chain [K07374]
- 106599713: tubulin beta-2A chain-like [K07375]
- tubb4ba (106570339): tubulin beta 4B class IVb [K07375]
- 106613051: tubulin beta chain-like [K07375]
- 106601613: tubulin beta-4B chain-like [K07375]
- 106601614: tubulin beta-4B chain-like [K07375]
- 106601653: tubulin beta-4A chain-like [K07375]
- TBB2C (106604765): tubulin beta-4B chain-like [K07375]
- 106605407: tubulin beta chain-like [K07375]
- 106575097: tubulin beta-4B chain-like [K07375]
- 106574319: tubulin beta-4B chain-like [K07375]
- TBB1 (106580001): tubulin beta-1 chain [K07375]
- 106566109: tubulin beta-6 chain-like [K07375]
- 106562270: tubulin beta-3 chain [K07375]
- 106597765: tubulin beta-4B chain-like [K07375]
- TUBB (106588409): tubulin beta chain [K07375]
- 106586934: tubulin beta-4B chain-like [K07375]
- tbb2a (100380588): Tubulin beta-2A chain [K07375]
- 106593669: tubulin beta-4B chain-like [K07375]
- tbb5 (100194764): Tubulin beta chain [K07375]
- tbb3 (100195263): Tubulin beta-3 chain [K07375]
- TBB1 (100136483): tubulin beta-1 chain [K07375]
- tubb6 (106590085): tubulin beta-5 chain [K07375]
- 106574038: FYVE and coiled-coil domain-containing protein 1-like [K21954]
- 106597278: FYVE and coiled-coil domain-containing protein 1-like [K21954]
- 106613556: FYVE and coiled-coil domain-containing protein 1-like [K21954]
- 106565990: ADP-ribosylation factor-like protein 8B-A [K07955]
- 106566464: ADP-ribosylation factor-like protein 8A [K07955]
- 106565109: ADP-ribosylation factor-like protein 8A [K07955]
- 106565753: ADP-ribosylation factor-like protein 8B [K07955]
- arl8b (100195553): ADP-ribosylation factor-like protein 8B [K07955]
- arl8a (100195907): ADP-ribosylation factor-like 8A [K07955]
- 106583497: ADP-ribosylation factor-like protein 8A [K07955]
- 106572009: pleckstrin homology domain-containing family M member 2-like [K15348]
- plekhm2 (106566865): pleckstrin homology domain-containing family M member 2-like [K15348]
- 106600599: kinesin-1 heavy chain [K10396; EC 5.6.1.3]
- 106566704: kinesin heavy chain isoform 5A-like [K10396; EC 5.6.1.3]
- 106574758: kinesin heavy chain isoform 5C-like [K10396; EC 5.6.1.3]
- 106571955: kinesin heavy chain isoform 5A-like [K10396; EC 5.6.1.3]
- 106569631: kinesin-1 heavy chain-like [K10396; EC 5.6.1.3]
- 106566150: kinesin heavy chain isoform 5A-like [K10396; EC 5.6.1.3]
- 106582408: kinesin heavy chain isoform 5C-like [K10396; EC 5.6.1.3]
- 106578560: kinesin-1 heavy chain-like [K10396; EC 5.6.1.3]
- 106582664: kinesin heavy chain isoform 5A-like [K10396; EC 5.6.1.3]
- 106590040: kinesin-1 heavy chain [K10396; EC 5.6.1.3]
- kif5c (106586321): kinesin heavy chain isoform 5C-like [K10396; EC 5.6.1.3]
- klc4 (106585252): kinesin light chain 4 [K10407]
- 106608996: kinesin light chain 2-like [K10407]
- 106610960: kinesin light chain 1 [K10407]
- klc1 (106571706): kinesin light chain 1 [K10407]
- 106612590: kinesin light chain 1-like [K10407]
- 106576879: kinesin light chain 1-like [K10407]
- 106564808: kinesin light chain 1-like [K10407]
- 106578016: kinesin light chain 2-like [K10407]
- klc3 (106580868): kinesin light chain 1-like [K10407]
- klc1 (100380464): kinesin light chain 1 [K10407]
- acbd3 (106608030): Golgi resident protein GCP60-like [K23935]
- 106571761: Golgi resident protein GCP60-like [K23935]
- RHOA (106566794): transforming protein RhoA-like [K04513]
- 106566835: transforming protein RhoA-like [K04513]
- RHOA (106572042): transforming protein RhoA-like [K04513]
- RHOA (106565140): transforming protein RhoA-like [K04513]
- rhoab (106572261): transforming protein RhoA [K04513]
- 106572962: ras-like GTP-binding protein O-RHO [K04513]
- RHOC (106582735): rho-related GTP-binding protein RhoC [K04513]
- RHOA (106592002): transforming protein RhoA-like [K04513]
- RHOA (106583462): transforming protein RhoA-like [K04513]
- 106576801: cation-dependent mannose-6-phosphate receptor-like [K10089]
- mprd (100194796): Cation-dependent mannose-6-phosphate receptor [K10089]
- 106581920: ras-related protein Rab-9A-like [K07899]
- 106575287: ras-related protein Rab-9A-like [K07899]
- 106574405: ras-related protein Rab-9A-like [K07899]
- rab9a (100380585): RAB9A, member RAS oncogene family [K07899]
- 106604244: ras-related protein Rab-9B-like [K07900]
- rab9b (106612197): ras-related protein Rab-9B-like [K07900]
- 106586531: GRIP and coiled-coil domain-containing protein 2-like [K20282]
- 106582210: GRIP and coiled-coil domain-containing protein 2-like [K20282]
- 106582185: GRIP and coiled-coil domain-containing protein 2-like [K20282]
- 106590640: syntaxin-10-like [K23937]
- stx10 (100195114): Syntaxin-10 [K23937]
- pfn2a (106598797): profilin-2-like [K05759]
- pfn3 (106604893): profilin 3 [K05759]
- 106568266: profilin-2-like [K05759]
- PROF2 (106613487): profilin-2-like [K05759]
- PROF2 (106568739): profilin-2-like [K05759]
- pfn2 (106574126): profilin 2 [K05759]
- PROF2 (106578240): profilin-2-like [K05759]
- flna (100380643): filamin-A [K04437]
- exoc7 (100195322): exocyst complex component 7 [K07195]
- 106593771: exocyst complex component 5 [K19984]
- exoc5 (100306786): exocyst complex component 5 [K19984]
- 106609608: exocyst complex component 4-like [K06111]
- exoc2 (100380722): exocyst complex component 2 [K17637]
- exoc2 (106560366): exocyst complex component 2 [K17637]
- rala (106597431): RAS like proto-oncogene A [K07834]
- ralaa (106590204): ras-related protein Ral-A [K07834]
- 106595815: actin, cytoplasmic 1-like [K05692]
- 106564005: actin, cytoplasmic 1-like [K05692]
- actb (100136352): beta actin [K05692]
- S10A1 (106570100): protein S100-A1-like [K17274]
- S100-A1 (100136538): protein S100-A1 [K17274]
- 106575162: protein S100-A1-like [K17274]
- S100-A1 (106575974): protein S100-A1-like [K17274]
- 106606009: protein S100-A1-like [K17274]
- 106606015: protein S100-A1-like [K17274]
- S100-A1 (106588175): protein S100-A1-like [K17274]
- 106609935: annexin A2-A-like [K17092]
- 106561857: annexin A2-like [K17092]
- anx2a (100195815): Annexin A2-A [K17092]
- anxa14 (106588494): annexin A2-like [K17092]
- 106605466: annexin A2-like [K17092]
- 106580392: annexin A2-like [K17092]
- 106606541: neuroblast differentiation-associated protein AHNAK-like [K23934]
- 106604153: neuroblast differentiation-associated protein AHNAK-like [K23934]
- ahnak (106612274): neuroblast differentiation-associated protein AHNAK-like [K23934]
- 106610951: neuroblast differentiation-associated protein AHNAK-like [K23934]
- 106587593: neuroblast differentiation-associated protein AHNAK-like [K23934]
- 106586451: neuroblast differentiation-associated protein AHNAK-like [K23934]
- 106587602: neuroblast differentiation-associated protein AHNAK-like [K23934]
- 106564740: neuroblast differentiation-associated protein AHNAK-like [K23934]
- 106576941: neuroblast differentiation-associated protein AHNAK-like [K23934]
- 106581464: rho guanine nucleotide exchange factor 26-like [K13744]
- arhgef26 (106613293): Rho guanine nucleotide exchange factor 26 [K13744]
- 106604257: rho-related GTP-binding protein RhoG-like [K07863]
- RHOG (106603386): rho-related GTP-binding protein RhoG-like [K07863]
- 106602827: rho-related GTP-binding protein RhoG-like [K07863]
- 106567855: rho-related GTP-binding protein RhoG-like [K07863]
- rhogd (106612214): rho-related GTP-binding protein RhoG-like [K07863]
- RHOG (106613190): rho-related GTP-binding protein RhoG-like [K07863]
- rhog (100196279): Rho-related GTP-binding protein RhoG [K07863]
- ELMO1 (106570440): engulfment and cell motility protein 1-like [K12366]
- elmo1 (100194979): engulfment and cell motility 1 (ced-12 homolog, C. elegans) [K12366]
- 106565399: engulfment and cell motility protein 2-like [K18985]
- 106583331: engulfment and cell motility protein 2 [K18985]
- 106611132: rho-associated protein kinase 2-like [K17388; EC 2.7.11.39]
- rock2a (106600638): Rho associated coiled-coil containing protein kinase 2 [K17388; EC 2.7.11.39]
- 106607561: rho-associated protein kinase 2-like [K17388; EC 2.7.11.39]
- 106571171: rho-associated protein kinase 2-like [K17388; EC 2.7.11.39]

The pathway described above: Salmonella infection - Salmo salar (Atlantic salmon)
KEGG pathway sasa05132
Class: Human Diseases > Infectious disease: bacterial

Salmonella infection usually presents as a self-limiting gastroenteritis or the more severe typhoid fever and bacteremia. The common disease-causing Salmonella species in human is a single species, Salmonella enterica, which has numerous serovars. Following intestinal colonization Salmonella inject effector proteins into the host cells using a type III secretion system (T3SS), T3SS1. Then a small group of effector proteins induce rearrangement of the actin cytoskeleton resulting in membrane ruffles and rapid internalization of the bacteria.The T3SS2 is responsible for translocating effector proteins that direct Salmonella-containing vacuole (SCV) maturation. The majority of the bacteria are known to survive and replicate in SCV.
